MapMan bin: Cell wall organisation > cellulose > cellulose-hemicellulose network assembly > regulatory protein (CTL)
Species: Salvia bowleyana
Database: MapMan bin assignment (PLAZA 5.0)
Identifier: 21.1.2.1
Parent bin: Cell wall organisation > cellulose > cellulose-hemicellulose network assembly

Genes assigned to this bin (2):
- SalBow3G1421
- SalBow6G4834
